One carbon pool by folate - Salinivibrio sp. YCSC6
KEGG pathway saly00670
Organism: Salinivibrio sp. YCSC6 (Prokaryotes > Bacteria > other Gammaproteobacteria > Salinivibrio)
Derived from the reference map by orthology, which does not show that the pathway is active here.
Class: Metabolism > Metabolism of cofactors and vitamins

C1-unit interconversion, prokaryotes (module M00140, complete in this genome)
(1) Tetrahydrofolate <=> 5,10-Methylenetetrahydrofolate. 5,10-Methylenetetrahydrofolate + Glycine + H2O <=> Tetrahydrofolate + L-Serine (R00945, EC 2.1.2.1). Catalysed by glycine hydroxymethyltransferase: E8E00_02850, E8E00_15150.
(2) 5,10-Methylenetetrahydrofolate <=> 5,10-Methenyltetrahydrofolate. 5,10-Methylenetetrahydrofolate + NADP+ <=> 5,10-Methenyltetrahydrofolate + NADPH (R01220, EC 1.5.1.5). Catalysed by methylenetetrahydrofolate dehydrogenase (NADP+) / methenyltetrahydrofolate cyclohydrolase: folD (E8E00_03395).
(3) 5,10-Methenyltetrahydrofolate <=> 10-Formyltetrahydrofolate. 5,10-Methenyltetrahydrofolate + H2O <=> 10-Formyltetrahydrofolate + H+ (R01655, EC 3.5.4.9). Catalysed by methylenetetrahydrofolate dehydrogenase (NADP+) / methenyltetrahydrofolate cyclohydrolase: folD.
(4) 10-Formyltetrahydrofolate <=> Tetrahydrofolate. Tetrahydrofolate + Formate + ATP <=> ADP + Orthophosphate + 10-Formyltetrahydrofolate (R00943, EC 6.3.4.3). Catalysed by formate--tetrahydrofolate ligase: E8E00_07075.

Further reactions
* 5-Methyltetrahydrofolate <=> Tetrahydrofolate. 5-Methyltetrahydrofolate + L-Homocysteine <=> Tetrahydrofolate + L-Methionine (R00946, EC 2.1.1.13). Catalysed by 5-methyltetrahydrofolate--homocysteine methyltransferase: metH (E8E00_11975).
* Tetrahydrofolate <=> 5,10-Methylenetetrahydrofolate. [Protein]-S8-aminomethyldihydrolipoyllysine + Tetrahydrofolate <=> Dihydrolipoylprotein + 5,10-Methylenetetrahydrofolate + Ammonia (R04125, EC 2.1.2.10). Catalysed by glycine cleavage system T protein (aminomethyltransferase): gcvT (E8E00_15135).
* 5,10-Methylenetetrahydrofolate <=> Dihydrofolate. dUMP + 5,10-Methylenetetrahydrofolate <=> Dihydrofolate + dTMP (R02101, EC 2.1.1.45). Catalysed by thymidylate synthase: E8E00_01975, E8E00_11620.
* Dihydrofolate <=> Tetrahydrofolate. Tetrahydrofolate + NAD+ <=> Dihydrofolate + NADH + H+ (R00936, EC 1.5.1.3). Catalysed by dihydrofolate reductase: folA (E8E00_01385); dihydromonapterin reductase / dihydrofolate reductase: folM (E8E00_16725).
* Dihydrofolate <=> Tetrahydrofolate. Tetrahydrofolate + NADP+ <=> Dihydrofolate + NADPH + H+ (R00939, EC 1.5.1.3). Catalysed by dihydrofolate reductase: folA; dihydromonapterin reductase / dihydrofolate reductase: folM.
* 5,10-Methylenetetrahydrofolate => 5-Methyltetrahydrofolate. 5-Methyltetrahydrofolate + NAD+ <=> 5,10-Methylenetetrahydrofolate + NADH + H+ (R07168, EC 1.5.1.54). Catalysed by methylenetetrahydrofolate reductase (NADH): metF (E8E00_12495).
* 5,10-Methenyltetrahydrofolate => Folinic acid. Folinic acid <=> 5,10-Methenyltetrahydrofolate + H2O (R02300, EC 2.1.2.10). Catalysed by glycine cleavage system T protein (aminomethyltransferase): gcvT.
* Folinic acid => 5,10-Methenyltetrahydrofolate. ATP + Folinic acid + H+ <=> ADP + Orthophosphate + 5,10-Methenyltetrahydrofolate (R02301, EC 6.3.3.2). Catalysed by 5-formyltetrahydrofolate cyclo-ligase: E8E00_10880.
* 5,10-Methenyltetrahydrofolate => Tetrahydrofolate. 5'-Phosphoribosylglycinamide + 5,10-Methenyltetrahydrofolate + H2O <=> 5'-Phosphoribosyl-N-formylglycinamide + Tetrahydrofolate (R04326, EC 2.1.2.2). Catalysed by phosphoribosylglycinamide formyltransferase 1: purN (E8E00_10005).
* 10-Formyltetrahydrofolate => Tetrahydrofolate. 10-Formyltetrahydrofolate + H2O <=> Formate + Tetrahydrofolate (R00944, EC 3.5.1.10). Catalysed by formyltetrahydrofolate deformylase: purU (E8E00_08670).
* 10-Formyltetrahydrofolate => Tetrahydrofolate. L-Methionyl-tRNA + 10-Formyltetrahydrofolate <=> Tetrahydrofolate + N-Formylmethionyl-tRNA (R03940, EC 2.1.2.9). Catalysed by methionyl-tRNA formyltransferase: E8E00_13610.
* 10-Formyltetrahydrofolate <=> Tetrahydrofolate. 10-Formyltetrahydrofolate + 5'-Phosphoribosylglycinamide <=> Tetrahydrofolate + 5'-Phosphoribosyl-N-formylglycinamide (R04325, EC 2.1.2.2). Catalysed by phosphoribosylglycinamide formyltransferase 1: purN.
* 10-Formyltetrahydrofolate <=> Tetrahydrofolate. 10-Formyltetrahydrofolate + 1-(5'-Phosphoribosyl)-5-amino-4-imidazolecarboxamide <=> Tetrahydrofolate + 1-(5'-Phosphoribosyl)-5-formamido-4-imidazolecarboxamide (R04560, EC 2.1.2.3). Catalysed by phosphoribosylaminoimidazolecarboxamide formyltransferase / IMP cyclohydrolase: purH (E8E00_00705).
* Folate => Tetrahydrofolate. Tetrahydrofolate + 2 NAD+ <=> Folate + 2 NADH + 2 H+ (R00937, EC 1.5.1.3). Catalysed by dihydrofolate reductase: folA.
* Folate => Tetrahydrofolate. Tetrahydrofolate + 2 NADP+ <=> Folate + 2 NADPH + 2 H+ (R00940, EC 1.5.1.3). Catalysed by dihydrofolate reductase: folA.
* Folate <=> Dihydrofolate. Dihydrofolate + NAD+ <=> Folate + NADH + H+ (R02235, EC 1.5.1.3). Catalysed by dihydrofolate reductase: folA.
* Folate <=> Dihydrofolate. Dihydrofolate + NADP+ <=> Folate + NADPH + H+ (R02236, EC 1.5.1.3). Catalysed by dihydrofolate reductase: folA.

Modules complete in this genome
* Tetrahydrofolate biosynthesis, GTP => THF (M00126)
* C1-unit interconversion, prokaryotes (M00140)
* Betaine biosynthesis, choline => betaine (M00555)
* Glycine cleavage system (M00621)
